Organism: Glomus cerebriforme. Proteins placed by automatic annotation (unreviewed entries).

Sub-pathway: (R)-pantoate from 3-methyl-2-oxobutanoate
Step 1 of 2: 3-methyl-2-oxobutanoate hydroxymethyltransferase (EC 2.1.2.11). Genes: C1645_727765 (A0A397SGD6)
  (6R)-5,10-methylene-5,6,7,8-tetrahydrofolate + 3-methyl-2-oxobutanoate + H2O = 2-dehydropantoate + (6S)-5,6,7,8-tetrahydrofolate [RHEA:11824]

Sub-pathway: (R)-pantothenate from (R)-pantoate and beta-alanine
Step 1 of 1: pantoate--beta-alanine ligase (AMP-forming) (EC 6.3.2.1). Genes: C1645_690821 (A0A397T7L5)
  (R)-pantoate + beta-alanine + ATP = (R)-pantothenate + AMP + diphosphate + H(+) [RHEA:10912]

Pathway: (R)-pantothenate biosynthesis (cofactor biosynthesis) in Glomus cerebriforme.
